Organism: Campylobacter curvus 525.92. Proteins placed by automatic annotation (unreviewed entries).

Sub-pathway: 3-deoxy-D-manno-octulosonate from D-ribulose 5-phosphate
Step 2 of 3: 3-deoxy-8-phosphooctulonate synthase (EC 2.5.1.55). Genes: kdsA (CCV52592_1184, A7GWZ3)
  D-arabinose 5-phosphate + phosphoenolpyruvate + H2O = 3-deoxy-alpha-D-manno-2-octulosonate-8-phosphate + phosphate [RHEA:14053]

Pathway: 3-deoxy-D-manno-octulosonate biosynthesis (carbohydrate biosynthesis) in Campylobacter curvus 525.92.
